O-Antigen nucleotide sugar biosynthesis - Bordetella pertussis 137
KEGG pathway bpeu00541
Organism: Bordetella pertussis 137 (Prokaryotes > Bacteria > Betaproteobacteria > Bordetella)
Genes are placed on KEGG's reference pathway by orthology. The organism may not use every step.
Class: Metabolism > Glycan biosynthesis and metabolism

[ADP-LDmanHep biosynthesis, sedoheptulose-7P => ADP-LDmanHep (module M00064, complete in this genome)]
(1) Sedoheptulose 7-phosphate <=> D-glycero-beta-D-manno-Heptose 7-phosphate (R05645, EC 5.3.1.28). Catalysed by D-sedoheptulose 7-phosphate isomerase: Q425_34490.
(2) D-glycero-beta-D-manno-Heptose 7-phosphate => D-glycero-beta-D-manno-Heptose 1,7-bisphosphate. ATP + D-glycero-beta-D-manno-Heptose 7-phosphate <=> ADP + D-glycero-beta-D-manno-Heptose 1,7-bisphosphate (R05646, EC 2.7.1.167). Catalysed by D-glycero-beta-D-manno-heptose-7-phosphate kinase: rfaE (Q425_8910).
(3) D-glycero-beta-D-manno-Heptose 1,7-bisphosphate => D-glycero-beta-D-manno-Heptose 1-phosphate. D-glycero-beta-D-manno-Heptose 1,7-bisphosphate + H2O <=> D-glycero-beta-D-manno-Heptose 1-phosphate + Orthophosphate (R05647, EC 3.1.3.82). Catalysed by D-glycero-D-manno-heptose 1,7-bisphosphate phosphatase: Q425_380.
(4) D-glycero-beta-D-manno-Heptose 1-phosphate => ADP-D-glycero-beta-D-manno-heptose. ATP + D-glycero-beta-D-manno-Heptose 1-phosphate <=> Diphosphate + ADP-D-glycero-beta-D-manno-heptose (R05644, EC 2.7.7.70). Catalysed by D-glycero-beta-D-manno-heptose 1-phosphate adenylyltransferase: Q425_38460.
(5) ADP-D-glycero-beta-D-manno-heptose <=> ADP-L-glycero-beta-D-manno-heptose (R05176, EC 5.1.3.20). Catalysed by ADP-L-glycero-D-manno-heptose 6-epimerase: rfaD (Q425_8920).

[UDP-ManNAc3NAcA biosynthesis, UDP-GlcNAc => UDP-ManNAc3NAcA (module M01035, complete in this genome)]
(1) UDP-N-acetyl-alpha-D-glucosamine => UDP-N-acetyl-2-amino-2-deoxy-D-glucuronate. UDP-N-acetyl-alpha-D-glucosamine + 2 NAD+ + H2O <=> UDP-N-acetyl-2-amino-2-deoxy-D-glucuronate + 2 NADH + 2 H+ (R00421, EC 1.1.1.136). Catalysed by UDP-N-acetyl-D-glucosamine/UDP-N-acetyl-D-galactosamine dehydrogenase: wbpO (Q425_18050), wbpO (Q425_31280).
(2) UDP-N-acetyl-2-amino-2-deoxy-D-glucuronate => UDP-2-acetamido-2-deoxy-alpha-D-ribo-hex-3-uluronate. UDP-N-acetyl-2-amino-2-deoxy-D-glucuronate + NAD+ <=> UDP-2-acetamido-2-deoxy-alpha-D-ribo-hex-3-uluronate + NADH + H+ (R10140, EC 1.1.1.335). Catalysed by UDP-N-acetyl-2-amino-2-deoxyglucuronate dehydrogenase: bplA (Q425_2060).
(3) UDP-2-acetamido-2-deoxy-alpha-D-ribo-hex-3-uluronate => UDP-2-acetamido-3-amino-2,3-dideoxy-alpha-D-glucuronate. UDP-2-acetamido-2-deoxy-alpha-D-ribo-hex-3-uluronate + L-Glutamate <=> UDP-2-acetamido-3-amino-2,3-dideoxy-alpha-D-glucuronate + 2-Oxoglutarate (R10141, EC 2.6.1.98). Catalysed by UDP-2-acetamido-2-deoxy-ribo-hexuluronate aminotransferase: bplC (Q425_2040).
(4) UDP-2-acetamido-3-amino-2,3-dideoxy-alpha-D-glucuronate => UDP-2,3-diacetamido-2,3-dideoxy-alpha-D-glucuronate. Acetyl-CoA + UDP-2-acetamido-3-amino-2,3-dideoxy-alpha-D-glucuronate <=> CoA + UDP-2,3-diacetamido-2,3-dideoxy-alpha-D-glucuronate (R10100, EC 2.3.1.201). Catalysed by UDP-2-acetamido-3-amino-2,3-dideoxy-glucuronate N-acetyltransferase: bplB (Q425_2050).
(5) UDP-2,3-diacetamido-2,3-dideoxy-alpha-D-glucuronate <=> UDP-2,3-diacetamido-2,3-dideoxy-alpha-D-mannuronate (R09600, EC 5.1.3.23). Catalysed by UDP-GlcNAc3NAcA epimerase: bplD (Q425_2030).

[CMP-KDO biosynthesis, ribulose-5P => CMP-KDO (module M00063, complete in this genome)]
(1) D-Ribulose 5-phosphate <=> D-Arabinose 5-phosphate. D-Arabinose 5-phosphate <=> D-Ribulose 5-phosphate (R01530, EC 5.3.1.13). Catalysed by arabinose-5-phosphate isomerase: Q425_4460.
(2) D-Arabinose 5-phosphate => 3-Deoxy-D-manno-octulosonate 8-phosphate. 3-Deoxy-D-manno-octulosonate 8-phosphate + Orthophosphate <=> Phosphoenolpyruvate + D-Arabinose 5-phosphate + H2O (R03254, EC 2.5.1.55). Catalysed by 2-dehydro-3-deoxyphosphooctonate aldolase (KDO 8-P synthase): kdsA (Q425_22420).
(3) 3-Deoxy-D-manno-octulosonate 8-phosphate => 3-Deoxy-D-manno-octulosonate. 3-Deoxy-D-manno-octulosonate 8-phosphate + H2O <=> 3-Deoxy-D-manno-octulosonate + Orthophosphate (R03350, EC 3.1.3.45). Catalysed by 3-deoxy-D-manno-octulosonate 8-phosphate phosphatase (KDO 8-P phosphatase): Q425_4450.
(4) 3-Deoxy-D-manno-octulosonate => CMP-3-deoxy-D-manno-octulosonate. CTP + 3-Deoxy-D-manno-octulosonate <=> Diphosphate + CMP-3-deoxy-D-manno-octulosonate (R03351, EC 2.7.7.38). Catalysed by 3-deoxy-manno-octulosonate cytidylyltransferase (CMP-KDO synthetase): Q425_26080.

[UDP-GalNAcA biosynthesis, UDP-GlcNAc => UDP-GalNAcA (module M01036, complete in this genome)]
(1) UDP-N-acetyl-alpha-D-glucosamine => UDP-N-acetyl-2-amino-2-deoxy-D-glucuronate. Reaction R00421 (wbpO), as in step 1 of module M01035.
(2) UDP-N-acetyl-2-amino-2-deoxy-D-glucuronate <=> UDP-N-acetyl-D-galactosaminuronic acid (R08706, EC 5.1.3.45). Catalysed by UDP-N-acetylglucosamine/UDP-N-acetyl-alpha-D-glucosaminouronate 4-epimerase: wbpP (Q425_18060), Q425_31270.
(3) From the substrate of step 1: UDP-N-acetyl-alpha-D-glucosamine <=> UDP-N-acetyl-D-galactosamine (R00418, EC 5.1.3.7). Catalysed by UDP-N-acetylglucosamine/UDP-N-acetyl-alpha-D-glucosaminouronate 4-epimerase: wbpP, Q425_31270.
(4) UDP-N-acetyl-D-galactosamine => UDP-N-acetyl-D-galactosaminuronic acid. UDP-N-acetyl-D-galactosamine + 2 NAD+ + H2O <=> UDP-N-acetyl-D-galactosaminuronic acid + 2 NADH + 2 H+ (R06894, EC 1.1.1.-). Catalysed by UDP-N-acetyl-D-glucosamine/UDP-N-acetyl-D-galactosamine dehydrogenase: wbpO.

[dTDP-L-Rha biosynthesis, Glc-1P => dTDP-L-Rha (module M00793, partly present)]
(1) D-Glucose 1-phosphate => dTDP-glucose. Reaction R02328. No gene is listed for this step.
(2) dTDP-glucose => dTDP-4-oxo-6-deoxy-D-glucose. dTDP-glucose <=> dTDP-4-oxo-6-deoxy-D-glucose + H2O (R06513, EC 4.2.1.46). Catalysed by dTDP-glucose 4,6-dehydratase: rfbB (Q425_2250).
(3) dTDP-4-oxo-6-deoxy-D-glucose <=> dTDP-4-dehydro-beta-L-rhamnose (R06514, EC 5.1.3.13). Catalysed by dTDP-4-dehydrorhamnose 3,5-epimerase: rfbC (Q425_2230).
(4) dTDP-4-dehydro-beta-L-rhamnose => dTDP-L-rhamnose. dTDP-L-rhamnose + NADP+ <=> dTDP-4-dehydro-beta-L-rhamnose + NADPH + H+ (R02777, EC 1.1.1.133). Catalysed by dTDP-4-dehydrorhamnose reductase: rfbD (Q425_2240).

[GDP-DDmanHep biosynthesis, sedoheptulose-7P => GDP-DDmanHep (module M01028, partly present)]
(1) Sedoheptulose 7-phosphate <=> D-glycero-alpha-D-manno-Heptose 7-phosphate (R09769, EC 5.3.1.28). Catalysed by D-sedoheptulose 7-phosphate isomerase: Q425_34490.
(2) D-glycero-alpha-D-manno-Heptose 7-phosphate => D-glycero-alpha-D-manno-Heptose 1,7-bisphosphate. Reaction R09770. No gene is listed for this step.
(3) D-glycero-alpha-D-manno-Heptose 1,7-bisphosphate => D-glycero-alpha-D-manno-Heptose 1-phosphate. D-glycero-alpha-D-manno-Heptose 1,7-bisphosphate + H2O <=> D-glycero-alpha-D-manno-Heptose 1-phosphate + Orthophosphate (R09771, EC 3.1.3.83). Catalysed by D-glycero-D-manno-heptose 1,7-bisphosphate phosphatase: Q425_380.
(4) D-glycero-alpha-D-manno-Heptose 1-phosphate => GDP-D-glycero-alpha-D-manno-heptose. Reaction R09772. No gene is listed for this step.

[Further reactions]
  UDP-N-acetyl-alpha-D-glucosamine => UDP-2-acetamido-4-dehydro-2,6-dideoxyglucose. UDP-N-acetyl-alpha-D-glucosamine <=> UDP-2-acetamido-4-dehydro-2,6-dideoxyglucose + H2O (R10266, EC 4.2.1.135). Catalysed by UDP-N-acetylglucosamine 4,6-dehydratase: bplL (Q425_1960).
  UDP-glucose => UDP-glucuronate. UDP-glucose + H2O + 2 NAD+ <=> UDP-glucuronate + 2 NADH + 2 H+ (R00286, EC 1.1.1.22). Catalysed by UDPglucose 6-dehydrogenase: rkpK (Q425_1650).
  CDP-4-dehydro-6-deoxy-D-glucose => CDP-4-dehydro-3,6-dideoxy-D-glucose. CDP-4-dehydro-3,6-dideoxy-D-glucose + NAD+ + H2O <=> CDP-4-dehydro-6-deoxy-D-glucose + NADH + H+ (R03391, EC 1.17.1.1). Catalysed by CDP-4-dehydro-6-deoxyglucose reductase, E3: ascD (Q425_28150), Q425_34740.
  CDP-4-dehydro-6-deoxy-D-glucose => CDP-4-dehydro-3,6-dideoxy-D-glucose. CDP-4-dehydro-3,6-dideoxy-D-glucose + NADP+ + H2O <=> CDP-4-dehydro-6-deoxy-D-glucose + NADPH + H+ (R03392, EC 1.17.1.1). Catalysed by CDP-4-dehydro-6-deoxyglucose reductase, E3: ascD, Q425_34740.
  D-Glucose 1-phosphate <=> UDP-glucose. UTP + D-Glucose 1-phosphate <=> Diphosphate + UDP-glucose (R00289, EC 2.7.7.9). Catalysed by UTP--glucose-1-phosphate uridylyltransferase: Q425_6780.
  N-Acetyl-alpha-D-glucosamine 1-phosphate => UDP-N-acetyl-alpha-D-glucosamine. UTP + N-Acetyl-alpha-D-glucosamine 1-phosphate <=> Diphosphate + UDP-N-acetyl-alpha-D-glucosamine (R00416, EC 2.7.7.23). Catalysed by bifunctional UDP-N-acetylglucosamine pyrophosphorylase / glucosamine-1-phosphate N-acetyltransferase: glmU (Q425_1630).

[Modules complete in this genome]
  CMP-KDO biosynthesis, ribulose-5P => CMP-KDO (M00063)
  ADP-LDmanHep biosynthesis, sedoheptulose-7P => ADP-LDmanHep (M00064)
  UDP-GalNAcA biosynthesis, UDP-GlcNAc => UDP-GalNAcA (M01036)
  UDP-ManNAc3NAcA biosynthesis, UDP-GlcNAc => UDP-ManNAc3NAcA (M01035)
